Organism: Streptomyces aidingensis. Proteins placed by automatic annotation (unreviewed entries).

Sub-pathway: 5-phospho-alpha-D-ribose 1-diphosphate from D-ribose 5-phosphate (route I)
Step 1 of 1: ribose-phosphate diphosphokinase (EC 2.7.6.1). Genes: prs (SAMN05421773_102130, A0A1I1GTX6)
  D-ribose 5-phosphate + ATP = 5-phospho-alpha-D-ribose 1-diphosphate + AMP + H(+) [RHEA:15609]

Pathway: 5-phospho-alpha-D-ribose 1-diphosphate biosynthesis (metabolic intermediate biosynthesis) in Streptomyces aidingensis.
